A KEGG organism pathway
Organism: Vibrio gazogenes (Prokaryotes > Bacteria > other Gammaproteobacteria > Vibrio)
Projected from a reference pathway through KEGG orthologs, so not all of it need apply to this organism.

## Genes
* BSQ33_11430: outer membrane channel protein TolC [K12340]
* BSQ33_07635: type II secretion system protein GspD [K02453]
* BSQ33_07640: type II secretion system protein GspC [K02452]
* BSQ33_07625: type II secretion system protein GspF [K02455]
* BSQ33_07620: type II secretion system protein GspG [K02456]
* BSQ33_07615: type II secretion system protein GspH [K02457]
* BSQ33_07610: type II secretion system protein GspI [K02458]
* BSQ33_07605: type II secretion system protein GspJ [K02459]
* BSQ33_07600: general secretion pathway protein GspK [K02460]
* BSQ33_07595: type II secretion system protein GspL [K02461]
* BSQ33_07590: hypothetical protein [K02462]
* BSQ33_07630: type II secretion system protein GspE [K02454; EC 7.4.2.8]
* BSQ33_12545: protein-export membrane protein SecD [K03072]
* BSQ33_12550: protein-export membrane protein SecF [K03074]
* BSQ33_07285: preprotein translocase subunit SecE [K03073]
* BSQ33_11820: preprotein translocase subunit SecG [K03075]
* BSQ33_10680: preprotein translocase subunit SecY [K03076]
* BSQ33_12540: preprotein translocase subunit YajC [K03210]
* BSQ33_08845: membrane protein insertase YidC [K03217]
* BSQ33_05255: preprotein translocase subunit SecA [K03070; EC 7.4.2.8]
* BSQ33_08120: signal recognition particle-docking protein FtsY [K03110]
* BSQ33_10250: protein-export chaperone SecB [K03071]
* BSQ33_05450: signal recognition particle protein [K03106; EC 3.6.5.4]
* tatA (BSQ33_08325): Sec-independent protein translocase TatA [K03116]
* BSQ33_08320: twin arginine-targeting protein translocase TatB [K03117]
* BSQ33_08315: twin arginine-targeting protein translocase TatC [K03118]
* BSQ33_06350: type IV secretion protein Rhs [K11904]
* BSQ33_01835: type IV secretion protein Rhs [K11904]
* BSQ33_07835: hypothetical protein [K11904]
* BSQ33_07885: hypothetical protein [K11904]
* BSQ33_07935: hypothetical protein [K11904]
* BSQ33_17970: hypothetical protein [K11904]
* BSQ33_20670: type IV secretion protein Rhs [K11904]
* BSQ33_15445: type IV secretion protein Rhs [K11904]
* BSQ33_15465: type IV secretion protein Rhs [K11904]
* BSQ33_16185: hypothetical protein [K11904]
* BSQ33_07825: hypothetical protein [K11903]
* BSQ33_09030: hypothetical protein [K11903]
* BSQ33_16120: hypothetical protein [K11903]
* BSQ33_19945: type VI secretion system-associated lipoprotein [K11906]
* BSQ33_19910: type VI secretion protein IcmF [K11891]
* BSQ33_16155: hypothetical protein [K11891]
* BSQ33_19935: type IV secretion protein DotU [K11892]
* BSQ33_16150: hypothetical protein [K11892]
* BSQ33_19930: ClpV1 family T6SS ATPase [K11907]

This pathway is Bacterial secretion system - Vibrio gazogenes.
KEGG pathway vga03070
Class: Environmental Information Processing > Membrane transport
